Phytohormone action > ethylene > perception and signal transduction > receptor regulatory factor (RTE/RTH)
Anthoceros agrestis, MapMan bin assignment (PLAZA 5.0)

Identifier: 11.5.2.2
Parent bin: Phytohormone action > ethylene > perception and signal transduction

Genes assigned to this bin (1):
- AagrBONN_evm.TU.Sc2ySwM_369.395
